Glycine, serine and threonine metabolism - Corynebacterium bovis
KEGG pathway cbov00260
Organism: Corynebacterium bovis (Prokaryotes > Bacteria > Actinomycetota > Corynebacterium)
Genes are placed on KEGG's reference pathway by orthology. The organism may not use every step.
Only part of this genome's gene assignments is listed here.
Class: Metabolism > Amino acid metabolism

## Threonine biosynthesis, aspartate => homoserine => threonine (module M00018, complete in this genome)
1. L-Aspartate => 4-Phospho-L-aspartate. ATP + L-Aspartate <=> ADP + 4-Phospho-L-aspartate (R00480, EC 2.7.2.4). Catalysed by aspartate kinase: lysC (CBOVI_01110).
2. 4-Phospho-L-aspartate => L-Aspartate 4-semialdehyde. L-Aspartate 4-semialdehyde + Orthophosphate + NADP+ <=> 4-Phospho-L-aspartate + NADPH + H+ (R02291, EC 1.2.1.11). Catalysed by aspartate-semialdehyde dehydrogenase: asd (CBOVI_01115).
3. L-Aspartate 4-semialdehyde <=> L-Homoserine. L-Homoserine + NAD+ <=> L-Aspartate 4-semialdehyde + NADH + H+ (R01773, EC 1.1.1.3). Catalysed by homoserine dehydrogenase: hom (CBOVI_03880). Alternatively: L-Homoserine + NADP+ <=> L-Aspartate 4-semialdehyde + NADPH + H+ (R01775, EC 1.1.1.3). Catalysed by homoserine dehydrogenase: hom.
4. L-Homoserine => O-Phospho-L-homoserine. ATP + L-Homoserine <=> ADP + O-Phospho-L-homoserine (R01771, EC 2.7.1.39). Catalysed by homoserine kinase: thrB (CBOVI_03890).
5. O-Phospho-L-homoserine => L-Threonine. O-Phospho-L-homoserine + H2O <=> L-Threonine + Orthophosphate (R01466, EC 4.2.3.1). Catalysed by threonine synthase: thrC (CBOVI_03885).

## Serine biosynthesis, glycerate-3P => serine (module M00020, complete in this genome)
1. 3-Phospho-D-glycerate <=> 3-Phosphonooxypyruvate. 3-Phospho-D-glycerate + NAD+ <=> 3-Phosphonooxypyruvate + NADH + H+ (R01513, EC 1.1.1.95). Catalysed by D-3-phosphoglycerate dehydrogenase / 2-oxoglutarate reductase: serA (CBOVI_04200).
2. 3-Phosphonooxypyruvate <=> O-Phospho-L-serine. O-Phospho-L-serine + 2-Oxoglutarate <=> 3-Phosphonooxypyruvate + L-Glutamate (R04173, EC 2.6.1.52). Catalysed by phosphoserine aminotransferase: serC (CBOVI_08285).
3. O-Phospho-L-serine => L-Serine. O-Phospho-L-serine + H2O <=> L-Serine + Orthophosphate (R00582, EC 3.1.3.3). Catalysed by phosphoserine phosphatase: serB3 (CBOVI_07900).

## Betaine biosynthesis, choline => betaine (module M00555, complete in this genome)
1. Choline => Betaine aldehyde. Choline + Acceptor <=> Betaine aldehyde + Reduced acceptor (R01025, EC 1.1.99.1). Catalysed by choline dehydrogenase: betA (CBOVI_04455).
2. Betaine aldehyde => Betaine. Betaine aldehyde + NAD+ + H2O <=> Betaine + NADH + 2 H+ (R02565, EC 1.2.1.8). Catalysed by betaine-aldehyde dehydrogenase: gbsA (CBOVI_04465). Alternatively: Betaine aldehyde + NADP+ + H2O <=> Betaine + NADPH + 2 H+ (R02566, EC 1.2.1.8). Catalysed by betaine-aldehyde dehydrogenase: gbsA.

## Glycine cleavage system (module M00621, complete in this genome)
1. Glycine + Lipoylprotein <=> [Protein]-S8-aminomethyldihydrolipoyllysine + CO2 (R03425, EC 1.4.4.2). Catalysed by glycine cleavage system P protein (glycine dehydrogenase): gcvP (CBOVI_09370).
2. [Protein]-S8-aminomethyldihydrolipoyllysine + Tetrahydrofolate <=> Dihydrolipoylprotein + 5,10-Methylenetetrahydrofolate + Ammonia (R04125, EC 2.1.2.10). Catalysed by glycine cleavage system T protein (aminomethyltransferase): gcvT (CBOVI_09365).
3. Dihydrolipoylprotein => Lipoylprotein. Dihydrolipoylprotein + NAD+ <=> Lipoylprotein + NADH + H+ (R03815, EC 1.8.1.4). Catalysed by dihydrolipoyl dehydrogenase: lpd (CBOVI_01390).
4. From the substrate of step 2: Glycine + Tetrahydrofolate => Ammonia + 5,10-Methylenetetrahydrofolate. Glycine + Tetrahydrofolate + NAD+ <=> 5,10-Methylenetetrahydrofolate + Ammonia + CO2 + NADH + H+ (R01221, EC 1.4.1.27). Catalysed by glycine cleavage system P protein (glycine dehydrogenase): gcvP; dihydrolipoyl dehydrogenase: lpd; glycine cleavage system T protein (aminomethyltransferase): gcvT; glycine cleavage system H protein: gcvH (CBOVI_09360).

## Further reactions
- Glycine <=> L-Serine. 5,10-Methylenetetrahydrofolate + Glycine + H2O <=> Tetrahydrofolate + L-Serine (R00945, EC 2.1.2.1). Catalysed by glycine hydroxymethyltransferase: glyA1 (CBOVI_03500).
- L-Serine => Pyruvate. L-Serine <=> Pyruvate + Ammonia (R00220, EC 4.3.1.17, 4.3.1.19). Catalysed by L-serine dehydratase: sdaA (CBOVI_03255); threonine dehydratase: ilvA (CBOVI_04065).
- L-Threonine => 2-Oxobutanoate. L-Threonine <=> 2-Oxobutanoate + Ammonia (R00996, EC 4.3.1.19). Catalysed by threonine dehydratase: ilvA.
- L-Serine => L-Tryptophan. L-Serine + Indoleglycerol phosphate <=> L-Tryptophan + D-Glyceraldehyde 3-phosphate + H2O (R02722, EC 4.2.1.20). Catalysed by tryptophan synthase alpha chain: trpA (CBOVI_06400); tryptophan synthase beta chain: trpB (CBOVI_06405).
- 2-Phospho-D-glycerate <=> 3-Phospho-D-glycerate (R01518, EC 5.4.2.11). Catalysed by 2,3-bisphosphoglycerate-dependent phosphoglycerate mutase: gpmA (CBOVI_01475).

## Modules complete in this genome
- Serine biosynthesis, glycerate-3P => serine (M00020)
- Threonine biosynthesis, aspartate => homoserine => threonine (M00018)
- Betaine biosynthesis, choline => betaine (M00555)
- Glycine cleavage system (M00621)
